One subsystem of KBase model GCF_000017505.1, a genome-scale metabolic model of Anaeromyxobacter sp. Fw109-5: 3 reactions and 3 genes.
The model file names no subsystems; reactions are grouped by the subsystem or pathway that their identifiers have in BiGG, VMH, KEGG or MetaCyc, so a group may be only a fragment of its pathway.

- L-Proline [extracellular space] + Na+ [extracellular space] <=> L-Proline [cytosol] + Na+ [cytosol]. Na+/Proline-L symporter, encoded by ANAE109_RS00190 and ANAE109_RS08965.
- H+ [extracellular space] + L-Lactate [extracellular space] <=> H+ [cytosol] + L-Lactate [cytosol]. L-lactate reversible transport via proton symport, encoded by ANAE109_RS07320.
- Ca2+ [extracellular space] + H+ [cytosol] => Ca2+ [cytosol] + H+ [extracellular space]. calcium transport in/out via proton antiporter (EC 2.A.19.-.-), no gene assigned.

Subsystem: Transport, extracellular